Spermidine biosynthesis in Cognatiluteimonas weifangensis

Class: Amine and polyamine biosynthesis. Proteins placed by automatic annotation (unreviewed entries).

Sub-pathway: spermidine from putrescine
Step 1 of 1: spermidine synthase (EC 2.5.1.16). Genes: speE (D0Y53_04260, A0A372DPP5)
  S-adenosyl 3-(methylsulfanyl)propylamine + putrescine = S-methyl-5'-thioadenosine + spermidine + H(+) [RHEA:12721]
